GMP biosynthesis in Camellia sinensis

Class: Purine metabolism. Proteins placed by automatic annotation (unreviewed entries).

Other members. Genes: HYC85_026567 (A0A7J7G7M3), HYC85_022866 (A0A7J7GDJ3)
